Organism: Davidia involucrata
Source: MapMan bin assignment (PLAZA 5.0)

Genes assigned to this bin (1):
- Dinv43827

MapMan bin: Cell cycle organisation > DNA replication > preinitiation > origin recognition complex > component ORC5
Identifier: 13.2.1.1.5
Parent bin: Cell cycle organisation > DNA replication > preinitiation > origin recognition complex
